anthocyanin biosynthesis (pelargonidin 3-O-glucoside)

Organism: Zea mays CML52
Source: MaizeGDB_E2P2_CML52 E2P2 pathway table (computationally predicted pathway/genome database)

Identifier: PWY-7267
Pathway class: Anthocyanin Biosynthesis
Linked pathways: pelargonidin-3-O-β-D-glucoside -> salvianin biosynthesis; pelargonidin -> proanthocyanidins biosynthesis from flavanols; (2R,3S,4S)-leucopelargonidin -> proanthocyanidins biosynthesis from flavanols -> leucopelargonidin and leucocyanidin biosynthesis
Evidence in the reference record: experimental
References: PMID 12828368, 14561507, 16084717, 15282635, 11960739, 11820759, 11130659, 12376640, 11316805, 19673489, 11559107

Summary (from the reference record of this pathway):
General Background Anthocyanins are water-soluble, secondary plant products that constitute a major subgroup (about 15 to 20%) of flavonoids. Almost all vascular plants possess basic anthocyanins such as pelargonidin-3-O-glucoside (this pathway) and cyanidin-3-O-glucoside (anthocyanin biosynthesis) responsible for the red to magenta coloration of flowers and fruits and delphinidin-3-O-glucoside (anthocyanin biosynthesis (delphinidin 3-O-glucoside)) introducing blue tones to the floral organs of plants [PMID 11130659]. Anthocyanins play important roles as pigments of flowers and fruits in numerous plants across the plant kingdom to attract insects for pollination and act as protectants against UV-B irradiation [PMID 14561507]. They also exhibit anti-oxidant activities and therefore may serve as potential anticancer [PMID 16084717] and anti-arteriosclerosis compounds in human health [PMID 15282635] [PMID 12828368] [PMID 11960739]. Anthocyanines constitute biological active metabolites that also modulate inter-species relationships being intimately connected with the co-existence of plants with, e.g. insects, mammals, and birds [PMID 11820759]. About This Pathway As described for the biosynthesis of cyanidin- (see anthocyanin biosynthesis) and delphinidin-derived anthocyanins (see anthocyanin biosynthesis (delphinidin 3-O-glucoside)) pelargonidin-based pigments are built up in a series of two enzymes, the anthocyanidin synthase (ANS - synonym leucoanthocyanidin dioxygenase - LDOX) converting (2R,3S,4S)-leucopelargonidin to pelargonidin and the UDPG: flavonoid 3-O-glucosyltransferase (3-UGT) producing the first stable anthocyanin of this pathway, i.e. pelargonidin-3-O-β-D-glucoside (for a more comprehensive comment see - anthocyanin biosynthesis). The anthocyanidin synthase has been proposed to be a component of a macromolecular complex located at the endoplasmatic reticulum. In dependence on the enzymes involved in the complex (e.g. flavonoid 3',5'-hydroxylase) and their metabolic order the ANS is involved in the production of pelargonidin-derived pigments as found in strawberry [PMID 12376640] and recombinant petunia ANS expressed with 3-UGT in Escherichia coli [PMID 11316805]. However, specific data addressing this reaction with regard to kinetic parameter and substrate specificity remain to be reported. The flavonoid 3-O-glucosyltransferases involved in this pathway have been found to cover a broader spectrum of anthocyanidins. This is indicated by the occurrence of pelargonidin-3-O-β-D-glucoside in Vitis vinifera [PMID 19673489] and strawberry [PMID 11559107] representing species containing pelargonidin-derived anthocyanins.

Reactions in order:
1. (2R,3S,4S)-leucopelargonidin + 2-oxoglutarate + dioxygen => H+ + pelargonidin + succinate + CO2 + 2 H2O (EC 1.14.11.19; LEUCPEL-RXN)
   no enzyme is linked to this step in the database
2. UDP-α-D-glucose + pelargonidin => UDP + pelargonidin-3-O-β-D-glucoside + H+ (EC 2.4.1.115; PELUDP-RXN)
   enzyme: anthocyanidin 3-O-glucosyltransferase, encoded by Zm00019ab104740, Zm00019ab186560, Zm00019ab186620, Zm00019ab230480, Zm00019ab310410, Zm00019ab361550

Genes (6): Zm00019ab104740, Zm00019ab186560, Zm00019ab186620, Zm00019ab230480, Zm00019ab310410, Zm00019ab361550
